Organism: Prauserella sediminis. Proteins placed by automatic annotation (unreviewed entries).

Sub-pathway: pyridoxal 5'-phosphate from pyridoxine 5'-phosphate
Step 1 of 1: pyridoxal 5'-phosphate synthase (EC 1.4.3.5). Genes: pdxH (FB384_002407, A0A839XSA6)
  pyridoxine 5'-phosphate + O2 = pyridoxal 5'-phosphate + H2O2 [RHEA:15149]
  pyridoxamine 5'-phosphate + O2 + H2O = pyridoxal 5'-phosphate + H2O2 + NH4(+) [RHEA:15817]

Pathway: pyridoxal 5'-phosphate salvage (cofactor metabolism) in Prauserella sediminis.
